# Pdxk
Organism: Mus musculus (translated from human by orthology)
Identifier: Q8K183
Protein name: Pyridoxal kinase

Regulation collected from pathway and interaction resources:
1. Ar (Androgen receptor) regulates transcription of Pdxk [HTRIdb; PMID 20610535]
2. Znf263 (Zinc finger protein 263) regulates transcription of Pdxk [ENCODE-proximal, PAZAR, ReMap, DoRothEA confidence B; PMID 19887448]
3. Transcription factors without a cited paper, each regulates transcription of Pdxk: E2f1, E2f4 [PAZAR, RegNetwork, TRED, DoRothEA confidence A]